One subsystem of 2817477.3 (emmamglass/ProbioticsAndWomensHealth), a genome-scale metabolic model of Bacillus paramobilis: 40 reactions and 66 genes.
The model file names no subsystems; reactions are grouped by the subsystem or pathway that their identifiers have in BiGG, VMH, KEGG or MetaCyc, so a group may be only a fragment of its pathway.
Gene identifiers with a prefix, such as bwd:CT694_25320, appear to be sequence matches in KEGG and can belong to other species.

- Succinyl-CoA + L-Homoserine -> O-Succinyl-L-homoserine + CoA in the cytosol. Homoserine O-Succinyltransferase (EC 2.3.1.46), encoded by bwd:CT694_25320 or bwd:CT694_29035.
- H2O + O-Succinyl-L-homoserine -> NH3 + Succinate + H+ + 2-Oxobutyrate in the cytosol. METBALT-RXN (EC 2.5.1.48, 4.3.1.-), encoded by btt:HD73_4560.
- L-Cysteine + O-Succinyl-L-homoserine -> Succinate + H+ + (2R)-2-azaniumyl-4-{[(2R)-2-azaniumyl-2-carboxylatoethyl]sulfanyl}butanoate in the cytosol. O-Succinylhomoserine (Thiol)-Lyase (EC 2.5.1.48, 4.2.99.9), encoded by btt:HD73_4560.
- (2R)-2-azaniumyl-4-{[(2R)-2-azaniumyl-2-carboxylatoethyl]sulfanyl}butanoate + H2O -> NH3 + Pyruvate + Homocysteine in the cytosol. Beta-cystathionase (EC 4.4.1.8), encoded by tta:Theth_1508 or fno:Fnod_0217 or bwd:CT694_26260 or btro:FJR70_15075.
- L-Cystine + H2O <-> Thiocysteine + NH3 + Pyruvate in the cytosol. L-Cystine L-Cysteine-Lyase (Deaminating) (EC 4.4.1.1, 4.4.1.8), encoded by tta:Theth_1508 or fno:Fnod_0217 or bcg:BCG9842_B0745 or bwd:CT694_26260 or btro:FJR70_15075.
- Sulfite + Mercaptopyruvate <-> Pyruvate + H2S2O3 in the cytosol. 3-Mercaptopyruvate:cyanide sulfurtransferase (EC 2.8.1.2), encoded by hwa:HQ_2288A or bwd:CT694_08695.
- Homocysteine + 5-Methyltetrahydropteroyltri-L-glutamate -> L-Methionine + Tetrahydropteroyltri-L-glutamate in the cytosol. 5-Methyltetrahydropteroyltriglutamate---Homocysteine S-Methyltransferase (EC 2.1.1.14), encoded by bby:CY96_19100.
- Homocysteine + 5-Methyltetrahydrofolate <-> L-Methionine + Tetrahydrofolate in the cytosol. 5-Methyltetrahydrofolate:L-homocysteine S-methyltransferase (EC 2.1.1.13), encoded by bca:BCE_4332 or daa:AKL17_2636.
- H2O + L-Methionine + trdox <-> L-Methionine S-oxide + trdrd in the cytosol. L-methionine:oxidized-thioredoxin S-oxidoreductase (EC 1.8.4.13, 1.8.4.14), encoded by bwd:CT694_24870.
- H2O + ATP + L-Methionine -> Phosphate + PPi + S-Adenosyl-L-methionine + H+ in the cytosol. Methionine Adenosyltransferase (EC 2.5.1.6), encoded by bcg:BCG9842_B0363.
- S-Adenosyl-L-methionine + DNA cytosine <-> S-Adenosyl-homocysteine + DNA 5-methylcytosine + H+ in the cytosol. DNA (cytosine-5-)-methyltransferase (EC 2.1.1.37), encoded by trz:GWP43_00540 or lah:LA20533_05260 or ank:AnaeK_3948 or ebh:BSEPE_1405 or cfc:CFLV_04935.
- H2O + S-Adenosyl-homocysteine <-> S-Ribosylhomocysteine + Adenine in the cytosol. S-Adenosyl-L-homocysteine homocysteinylribohydrolase (EC 3.2.2.9), encoded by bwd:CT694_15270 or bwd:CT694_13450 or ban:BA_4602.
- H2O + 5-Methylthioadenosine <-> Adenine + 5-Methylthio-D-ribose in the cytosol. 5'-methylthioadenosine nucleosidase (EC 3.2.2.16, 3.2.2.9), encoded by bwd:CT694_15270 or bwd:CT694_13450 or ban:BA_4602.
- methylthioribose-1-phosphate + Adenine -> Phosphate + 5-Methylthioadenosine in the cytosol. S-Methyl-5'-Thioadenosine:Phosphate S-Methyl-5-Thio-Alpha-D-Ribosyl-Transferase (EC 2.4.2.28), encoded by thef:E1B22_09150.
- S-Adenosylmethioninamine + Putrescine <-> 5-Methylthioadenosine + Spermidine + H+ in the cytosol. Putrescine Aminopropyltransferase (EC 2.5.1.16), encoded by bcb:BCB4264_A5332 or ban:BA_5619.
- Spermine + H+ + 5-Methylthioadenosine <-> Spermidine + S-Adenosylmethioninamine in the cytosol. S-Adenosylmethioninamine:Spermidine 3-Aminopropyltransferase (EC 2.5.1.16, 2.5.1.22), encoded by bcb:BCB4264_A5332 or ban:BA_5619.
- 5-Methylthio-D-ribose + ATP -> methylthioribose-1-phosphate + ADP + H+ in the cytosol. ATP:S5-methyl-5-thio-D-ribose 1-phosphotransferase (EC 2.7.1.100), encoded by ban:BA_4252 or bca:BCE_4099 or ban:BA_0346.
- methylthioribose-1-phosphate <-> methylthioribulose-1-phosphate in the cytosol. 5-Methylthio-5-deoxy-D-ribose-1-phosphate ketol-isomerase (EC 5.3.1.23), encoded by aae:aq_2114 or btf:YBT020_02205 or bce:BC4032 or btt:HD73_4331.
- methylthioribulose-1-phosphate -> 2,3-diketo5-methylthio-1-phosphopentane + H2O in the cytosol. S-Methyl-5-thio-D-ribulose-1-phosphate hydro-lyase (EC 4.2.1.109), encoded by ban:BA_4257 or bwd:CT694_07145.
- 2,3-diketo5-methylthio-1-phosphopentane <-> 2-Hydroxy-3-keto-5-methylthiopentenyl-1-phosphate in the cytosol. 2,3-Diketo-5-Methylthiopentyl-1-Phosphate Keto---Enol-Isomerase (EC 3.1.3.77, 5.3.2.5), encoded by bwd:CT694_21720.
- 2-Hydroxy-3-keto-5-methylthiopentenyl-1-phosphate + H2O -> 1,2-dihydroxy-3-keto-5-methylthiopentene + Phosphate in the cytosol. 2-hydroxy-3-keto-5-methylthiopentenyl-1-phosphate phophatase (EC 3.1.3.77, 3.1.3.87), encoded by bwd:CT694_21725 or btc:CT43_CH4043.
- O2 + 1,2-dihydroxy-3-keto-5-methylthiopentene -> 4-methylthio 2-oxobutyrate + Formate + 2 H+ in the cytosol. 1,2-Dihydroxy-5-(Methylthio)Pent-1-En-3-One:Oxygen Oxidoreductase (EC 1.13.11.54), encoded by btt:HD73_4338.
- L-Glutamate + 4-methylthio 2-oxobutyrate <-> 2-Oxoglutarate + L-Methionine in the cytosol. 2-keto-4-methylthiobutyrate transamination (EC 2.6.1.5, 2.6.1.57), encoded by mdv:C5Q96_00430 or ban:BA_4254.
- L-Cysteate + 2-Oxoglutarate <-> L-Glutamate + 3-Sulfopyruvate in the cytosol. L-Cysteate:2-oxoglutarate aminotransferase (EC 2.6.1.1), encoded by bca:BCE_1674.
- 2-Oxoglutarate + 3-Sulfinoalanine <-> 3-Sulfinopyruvate + L-Glutamate in the cytosol. 3-Sulfino-L-Alanine:2-Oxoglutarate Aminotransferase (EC 2.6.1.1), encoded by bca:BCE_1674.
- L-Glutamate + Mercaptopyruvate <-> 2-Oxoglutarate + L-Cysteine in the cytosol. CGT (EC 2.6.1.1, 2.6.1.3), encoded by bca:BCE_1674.
- H2O + L-Cysteine -> NH3 + Pyruvate + H+ + H2S in the cytosol. L-Cysteine Hydrogen-Sulfide-Lyase (Deaminating; Pyruvate-Forming) (EC 4.1.99.1, 4.4.1.1, 4.4.1.28), encoded by tta:Theth_1508 or fno:Fnod_0217 or bcg:BCG9842_B0745 or bwd:CT694_26260 or btro:FJR70_15075.
- H2S + O-Acetyl-L-serine -> Acetate + L-Cysteine in the cytosol. Cysteine Synthase (EC 2.5.1.47, 2.5.1.65), encoded by cbut:ATN24_11125 or btm:MC28_1018 or pfla:Pflav_073950 or led:BBK82_30485 or ban:BA_0067 or cml:BN424_58.
- O2 + L-Cysteine <-> 3-Sulfinoalanine + H+ in the cytosol. Cysteine Dioxygenase (EC 1.13.11.20), encoded by sur:STAUR_8399.
- L-Cysteine + O-Acetyl-L-homoserine -> Acetate + H+ + Cystathionine in the cytosol. O-Acetyl-L-Homoserine Succinate-Lyase (Adding Cysteine) (EC 2.5.1.48), encoded by btt:HD73_4560.
- H2S + O-Acetyl-L-homoserine -> Acetate + Homocysteine in the cytosol. O-Acetyl-L-Homoserine:Hydrogen Sulfide S-(3-Amino-3-Carboxypropyl)Transferase (EC 2.5.1.49, 4.2.99.10), encoded by bcef:BcrFT9_04339.
- (2R)-3-Sulfolactate + NAD <-> 3-Sulfopyruvate + NADH + H+ in the cytosol. (R)-2-hydroxyacid:NAD+ oxidoreductase (EC 1.1.1.272, 1.1.1.337), encoded by ban:BA_4837.
- H2O + L-Methionine -> MTTL + NH3 + 2-Oxobutyrate in the cytosol. L-Methionine methanethiol-lyase (deaminating) (EC 4.4.1.11), encoded by ppun:PP4_08180 or cbi:CLJ_B0032 or bcz:BCE33L4398.
- S-Ribosylhomocysteine -> N-(3-Oxododecanoyl)homoserine lactone + Homocysteine in the cytosol. S-(5-deoxy-D-ribos-5-yl)-L-homocysteine homocysteine-lyase[(4S)-4,5-dihydroxypentan-2,3-dione-forming] (EC 4.4.1.21), encoded by bce:BC4789.
- S-Adenosyl-L-methionine + H+ -> CO2 + S-Adenosylmethioninamine in the cytosol. Adenosylmethionine Decarboxylase (EC 4.1.1.50), encoded by ban:BA_4825 or bww:bwei_4580.
- Acetyl-CoA + L-Homoserine -> O-Acetyl-L-homoserine + CoA in the cytosol. Acetyl-CoA:L-homoserine O-acetyltransferase (EC 2.3.1.31), encoded by bwd:CT694_25320 or bwd:CT694_29035.
- 3-Mercaptolactate + NAD <-> Mercaptopyruvate + NADH + H+ in the cytosol. 3-Mercaptolactate:NAD+ oxidoreductase (EC 1.1.1.27), encoded by btm:MC28_1133 or bca:BCE_5135 or bwd:CT694_26055.
- Acetyl-CoA + L-Serine <-> CoA + O-Acetyl-L-serine in the cytosol. Serine Acetyltransferase (EC 2.3.1.30), encoded by bsym:CIT39_05030 or metu:GNH96_06115 or ban:BA_0088.
- L-Serine <-> Dehydroalanine + H2O in the cytosol. L-Serine hydro-lyase (deaminating) (EC 4.3.1.17), encoded by bwd:CT694_22275 or bwd:CT694_22280.
- D-Cysteine + H2O -> NH3 + Pyruvate + H+ + H2S in the cytosol. D-Cysteine Desulfhydrase (EC 4.4.1.15), encoded by bwd:CT694_17085.

Genes: bwd:CT694_25320, bwd:CT694_29035, trz:GWP43_00540, lah:LA20533_05260, ank:AnaeK_3948, ebh:BSEPE_1405, cfc:CFLV_04935, bcb:BCB4264_A5332, ban:BA_5619, cbut:ATN24_11125, btm:MC28_1018, pfla:Pflav_073950, led:BBK82_30485, ban:BA_0067, cml:BN424_58, ban:BA_4252, bca:BCE_4099, ban:BA_0346, bby:CY96_19100, tta:Theth_1508, fno:Fnod_0217, bcg:BCG9842_B0745, bwd:CT694_26260, btro:FJR70_15075, bca:BCE_4332, daa:AKL17_2636, bcef:BcrFT9_04339, aae:aq_2114, btf:YBT020_02205, bce:BC4032, btt:HD73_4331, ban:BA_4257, bwd:CT694_07145, btm:MC28_1133, bca:BCE_5135, bwd:CT694_26055, bwd:CT694_15270, bwd:CT694_13450, ban:BA_4602, bsym:CIT39_05030, metu:GNH96_06115, ban:BA_0088, bwd:CT694_24870, bwd:CT694_21725, btc:CT43_CH4043, sur:STAUR_8399, bwd:CT694_22275, bwd:CT694_22280, bcg:BCG9842_B0363, bwd:CT694_17085, ppun:PP4_08180, cbi:CLJ_B0032, bcz:BCE33L4398, bwd:CT694_21720, btt:HD73_4338, mdv:C5Q96_00430, ban:BA_4254, btt:HD73_4560, ban:BA_4837, ban:BA_4825, bww:bwei_4580, hwa:HQ_2288A, bwd:CT694_08695, thef:E1B22_09150, bca:BCE_1674, bce:BC4789

Subsystem: Cysteine and methionine metabolism